# DNA damage response > nucleotide excision repair (NER) > transcription-coupled nucleotide excision repair (TC-NER) > deubiquitinase (UBP12-13)

Organism: Quercus lobata
Source: MapMan bin assignment (PLAZA 5.0)

Genes assigned to this bin (3):
- UBP13 (ubiquitin-specific protease 13)
- QL04p049443
- LOC115982069 (ubiquitin carboxyl-terminal hydrolase 12-like)

Identifier: 14.6.2.3
Parent bin: DNA damage response > nucleotide excision repair (NER) > transcription-coupled nucleotide excision repair (TC-NER)
